EMBL GEMs Streptomyces glauciniger CGMCC 4 1858: 4 hydroxyphenylacetate catabolism
Organism: Streptomyces glauciniger CGMCC 4 1858
7 reactions and 9 genes.
The model file names no subsystems; reactions are grouped by the subsystem or pathway that their identifiers have in BiGG, VMH, KEGG or MetaCyc, so a group may be only a fragment of its pathway.

- Flavin adenine dinucleotide reduced + O2 + 4-Hydroxyphenylacetate => Flavin adenine dinucleotide oxidized + H2O + 3-4-Dihydroxyphenylacetate in the cytosol. 4 hydroxyphenylacetate 3 monooxygenase FADH2 (EC 1.14.14.9), encoded by WP_089229135.1.
- O2 + 3-4-Dihydroxyphenylacetate => H+ + 2-Hydroxy-5-carboxymethylmuconate-Semialdehyde in the cytosol. 3 4 dihydroxyphenylacetate 2 3 dioxygenase (EC 1.13.11.15), no gene assigned.
- H2O + Nicotinamide adenine dinucleotide + 2-Hydroxy-5-carboxymethylmuconate-Semialdehyde => 2 H+ + Nicotinamide adenine dinucleotide - reduced + 5-Carboxymethyl-2-hydroxymuconate in the cytosol. 4 carboxy 2 hydroxymuconate 6 semialdehyde dehydrogenase (EC 1.2.1.60), encoded by WP_089223750.1 or WP_089225533.1.
- H+ + Nicotinamide adenine dinucleotide - reduced + O2 + 4-Hydroxyphenylacetate => H2O + Nicotinamide adenine dinucleotide + 3-4-Dihydroxyphenylacetate in the cytosol. 4 hydroxyphenylacetate 3 monooxygenase nadh (EC 1.14.14.9), encoded by WP_089225688.1 or WP_089229135.1 or (WP_089226575.1 and WP_089229135.1).
- H+ + 5-Carboxy-2-oxohept-3-enedioate => CO2 + 2-Hydroxyhepta-2-4-dienedioate in the cytosol. 5 carboxy 2 oxohept 3 enedioate decarboxylation, encoded by WP_089224987.1 or WP_089225833.1.
- H2O + 2-Hydroxyhepta-2-4-dienedioate => 4-Hydroxy-2-ketopimelate in the cytosol. 2hh24dd hydratase, encoded by WP_089229026.1.
- 4-Hydroxy-2-ketopimelate => Pyruvate + Succinic semialdehyde in the cytosol. 4h2kpi Lyase (EC 4.1.2.52), encoded by WP_089226580.1.

Genes: WP_089229026.1, WP_089226580.1, WP_089229135.1, WP_089223750.1, WP_089225533.1, WP_089225688.1, WP_089226575.1, WP_089224987.1, WP_089225833.1